L-ascorbate biosynthesis IV in Chlorella ohadii
Subsystem of Chlorella Ohadii GEM (fayazsoleymani/c_ohadii_GEM), a genome-scale metabolic model of Chlorella ohadii. It holds 3 reactions and 2 genes.

reaction | equation | compartment | EC | gene rule | PMID
GLUCURONATE-REDUCTASE-RXN: D-glucuronate reductase | aldehydo-D-glucuronate + NADPH + H+ => L-gulonate + NADP+ | cytoplasm | 1.1.1.19 | KAI7845401.1 | -
RXN-8783: gluconolactonase | L-gulono-1,4-lactone + H2O => L-gulonate + H+ | cytoplasm | 3.1.1.17 | KAI7843164.1 | -
RXN-8784 | L-xylo-hex-3-ulono-1,4-lactone => H+ + L-ascorbate | cytoplasm | - | - | -

Genes: KAI7845401.1, KAI7843164.1